Organism: Chara braunii
Source: MapMan bin assignment (PLAZA 5.0)

Genes assigned to this bin (1):
- CBR_g37148

MapMan bin: Chromatin organisation > post-translational histone modification > histone acetylation > histone acetyltransferase (HAC/HPCAT)
Identifier: 12.3.1.2
Parent bin: Chromatin organisation > post-translational histone modification > histone acetylation
